Lipoprotein biosynthesis (signal peptide cleavage) in Paenibacillus donghaensis

Class: Protein modification. Proteins placed by automatic annotation (unreviewed entries).

Other members. Genes: lspA (B9T62_06550, A0A2Z2KHZ0), lspA (B9T62_23715, A0A2Z2KUS7)
